Gut microbiome atlas model msp_0507: Glycine, serine and threonine metabolism
Organism: unclassified Lachnospiraceae (metagenomic species pangenome msp_0507)
21 reactions.
The model file names no subsystems; reactions are grouped by the subsystem or pathway that their identifiers have in BiGG, VMH, KEGG or MetaCyc, so a group may be only a fragment of its pathway.

1. Succinyl-CoA:glycine C-succinyl-transferase(decarboxylating) (rxn00274), EC 2.3.1.29, 2.3.1.37
   CoA + L-2-Amino-acetoacetate => Acetyl-CoA + Glycine  (cytosol)

2. Glycine:2-oxoglutarate aminotransferase (rxn00275), EC 2.6.1.4
   2-Oxoglutarate + Glycine <=> L-Glutamate + Glyoxalate  (cytosol)

3. 3-Phosphoserine:2-oxoglutarate aminotransferase (rxn02914), EC 2.6.1.52
   2-Oxoglutarate + phosphoserine <=> L-Glutamate + 3-Phosphonooxypyruvate  (cytosol)

4. 3-Phospho-D-glycerate:NAD+ 2-oxidoreductase (rxn01101), EC 1.1.1.95
   NADH + H+ + 3-Phosphonooxypyruvate => NAD + 3-Phosphoglycerate  (cytosol)

5. L-Threonine acetaldehyde-lyase (rxn00541), EC 4.1.2.5
   Glycine + Acetaldehyde => L-Threonine  (cytosol)

6. L-threonine ammonia-lyase (rxn00737), EC 4.3.1.19
   L-Threonine => NH3 + 2-Oxobutyrate  (cytosol)

7. L-Cystathionine Lysteine-lyase (deaminating) (rxn00742), EC 4.4.1.1
   H2O + Cystathionine <=> NH3 + L-Cysteine + 2-Oxobutyrate  (cytosol)

8. 5,10-Methylenetetrahydrofolate:glycine hydroxymethyltransferase (rxn00692), EC 2.1.2.1
   H2O + Glycine + 5-10-Methylenetetrahydrofolate <=> L-Serine + Tetrahydrofolate  (cytosol)

9. L-serine ammonia-lyase (rxn00165), EC 4.2.1.13, 4.3.1.15, 4.3.1.17, 4.3.1.19
   L-Serine => NH3 + Pyruvate  (cytosol)

10. L-Serine hydro-lyase (adding indoleglycerol-phosphate) (rxn01964), EC 4.2.1.20
   L-Serine + Indoleglycerol phosphate => H2O + L-Tryptophan + Glyceraldehyde3-phosphate  (cytosol)

11. CDPdiacylglycerol:L-serine 3-O-phosphatidyltransferase (rxn06044), EC 2.7.8.8
   L-Serine + CDP-diacylglycerol => CMP + H+ + ps_BS  (cytosol)

12. ATP:L-aspartate 4-phosphotransferase (rxn00337), EC 2.7.2.4
   ATP + L-Aspartate + H+ <=> ADP + 4-Phospho-L-aspartate  (cytosol)

13. L-Aspartate-4-semialdehyde:NADP+ oxidoreductase (phosphorylating) (rxn01643), EC 1.2.1.11
   NADP + Phosphate + L-Aspartate4-semialdehyde <=> NADPH + 4-Phospho-L-aspartate  (cytosol)

14. L-Threonine:NAD+ oxidoreductase (rxn01068), EC 1.1.1.103
   NADH + H+ + L-2-Amino-acetoacetate => NAD + L-Threonine  (cytosol)

15. L-Homoserine:NAD+ oxidoreductase (rxn01301), EC 1.1.1.3
   NADH + H+ + L-Aspartate4-semialdehyde => NAD + L-Homoserine  (cytosol)

16. ATP:L-homoserine O-phosphotransferase (rxn01300), EC 2.7.1.39
   ATP + L-Homoserine => ADP + O-Phospho-L-homoserine  (cytosol)

17. O-Phospho-L-homoserine phospho-lyase (adding water) (rxn01069), EC 4.2.3.1, 4.2.99.2
   H2O + O-Phospho-L-homoserine => Phosphate + H+ + L-Threonine  (cytosol)

18. L-Homoserine:NADP+ oxidoreductase (rxn01302), EC 1.1.1.3
   NADPH + H+ + L-Aspartate4-semialdehyde => NADP + L-Homoserine  (cytosol)

19. p-cumic alcohol:NAD+ oxidoreductase (rxn01867), EC 1.2.1.8
   H2O + NAD + Betaine aldehyde => NADH + 2 H+ + BET  (cytosol)

20. p-Cumic alcohol:NADP+ oxidoreductase (rxn01868), EC 1.2.1.8
   H2O + NADP + Betaine aldehyde => NADPH + 2 H+ + BET  (cytosol)

21. L-Allothreonine acetaldehyde-lyase (rxn04142), EC 4.1.2.5
   L-Allothreonine => Glycine + Acetaldehyde  (cytosol)